Organism: Vibrio tetraodonis subsp. pristinus. Proteins placed by automatic annotation (unreviewed entries).

Sub-pathway: L-serine from 3-phospho-D-glycerate
Step 1 of 3: phosphoglycerate dehydrogenase (EC 1.1.1.95); 2-oxoglutarate reductase (EC 1.1.1.399). Genes: serA (GTG28_16605, A0A6L8LXM4)
  (2R)-3-phosphoglycerate + NAD(+) = 3-phosphooxypyruvate + NADH + H(+) [RHEA:12641]
  (R)-2-hydroxyglutarate + NAD(+) = 2-oxoglutarate + NADH + H(+) [RHEA:49612]
Step 2 of 3: phosphoserine transaminase (EC 2.6.1.52). Genes: serC (GTG28_14900, A0A6L8LWL9)
  O-phospho-L-serine + 2-oxoglutarate = 3-phosphooxypyruvate + L-glutamate [RHEA:14329]
  4-(phosphooxy)-L-threonine + 2-oxoglutarate = (R)-3-hydroxy-2-oxo-4-phosphooxybutanoate + L-glutamate [RHEA:16573]
Step 3 of 3: phosphoserine phosphatase (EC 3.1.3.3). Genes: GTG28_10260 (A0A6L8LVS2)
  O-phospho-D-serine + H2O = D-serine + phosphate [RHEA:24873]
  O-phospho-L-serine + H2O = L-serine + phosphate [RHEA:21208]

Pathway: L-serine biosynthesis (amino-acid biosynthesis) in Vibrio tetraodonis subsp. pristinus.
